Phosphatidylglycerol biosynthesis in Hepatospora eriocheir

Class: Phospholipid metabolism. Proteins placed by automatic annotation (unreviewed entries).

Sub-pathway: phosphatidylglycerol from CDP-diacylglycerol
Step 1 of 2: CDP-diacylglycerol--glycerol-3-phosphate 1-phosphatidyltransferase (EC 2.7.8.5). Genes: PGPS1 (HERIO_1387, A0A1X0QAC6)
  a CDP-1,2-diacyl-sn-glycerol + sn-glycerol 3-phosphate = a 1,2-diacyl-sn-glycero-3-phospho-(1'-sn-glycero-3'-phosphate) + CMP + H(+) [RHEA:12593]
